Target: Tcfl5
Organism: Rattus norvegicus (translated from human by orthology)
Identifier: A0A0G2JYQ8

Regulation collected from pathway and interaction resources:
Notch1 (Neurogenic locus notch homolog protein 1) induces transcription of Tcfl5 [SIGNOR; PMID 16990763]